Fatty acid degradation - Methanosarcina siciliae C2J
KEGG pathway msj00071
Organism: Methanosarcina siciliae C2J (Prokaryotes > Archaea > Methanobacteriota > Methanosarcina)
The steps and any description are KEGG's general ones. This genome's genes are matched to them by orthology.
Class: Metabolism > Lipid metabolism

Reactions
  3-Oxohexanoyl-CoA <=> Butanoyl-CoA + Acetyl-CoA. Acetyl-CoA + Butanoyl-CoA <=> CoA + 3-Oxohexanoyl-CoA (R01177, EC 2.3.1.9). Catalysed by acetyl-CoA C-acetyltransferase: MSSAC_3777.
  Acetoacetyl-CoA <=> Acetyl-CoA. 2 Acetyl-CoA <=> CoA + Acetoacetyl-CoA (R00238, EC 2.3.1.9). Catalysed by acetyl-CoA C-acetyltransferase: MSSAC_3777.
